L-ascorbate biosynthesis via UDP-alpha-D-glucuronate pathway in Falco tinnunculus

Class: Cofactor biosynthesis. Proteins placed by automatic annotation (unreviewed entries).

Sub-pathway: L-ascorbate from UDP-alpha-D-glucuronate
Step 4 of 4: L-gulonolactone oxidase (EC 1.1.3.8). Genes: ENSFTIG00000013458.1 (A0A8C4V0W7)
  L-gulono-1,4-lactone + O2 = L-ascorbate + H2O2 + H(+) [RHEA:32363]
